Organism: Pseudonocardia bannensis. Proteins placed by automatic annotation (unreviewed entries).

Other members. Genes: lspA (HF519_17640, A0A848DLE1)

Pathway: lipoprotein biosynthesis (signal peptide cleavage) (protein modification) in Pseudonocardia bannensis.
